Aminosugar metabolism in Streptococcus mutans ERR2221288
Subsystem of AGORA2 Streptococcus mutans ERR2221288, a genome-scale metabolic model of Streptococcus mutans ERR2221288, version 2.01. It holds 10 reactions and 9 genes.

1. N-Acetylglucosamine Kinase, EC 2.7.1.59
   N-acetyl-D-glucosamine + ATP => N-acetyl-D-glucosamine 6-phosphate(2-) + ADP + proton  (cytosol)

2. N-Acetylglucosamine-6-Phosphate Deacetylase, EC 3.5.1.25
   N-acetyl-D-glucosamine 6-phosphate(2-) + Water => Acetate + D-Glucosamine 6-phosphate  (cytosol)
   Genes: ERR2221288.contigs.RAST.CDS.1144

3. Glucosamine-6-Phosphate Deaminase, EC 3.5.99.6
   D-Glucosamine 6-phosphate + Water => D-Fructose 6-phosphate + Ammonium  (cytosol)
   Genes: ERR2221288.contigs.RAST.CDS.1811

4. Glutamine-Fructose-6-Phosphate Transaminase, EC 2.6.1.16
   D-Fructose 6-phosphate + L-glutamine => D-Glucosamine 6-phosphate + L-glutamate  (cytosol)
   Genes: ERR2221288.contigs.RAST.CDS.1191

5. UDP-N-Acetylglucosamine Diphosphorylase, EC 2.7.7.23
   N-Acetyl-D-glucosamine 1-phosphate + proton + UTP => Diphosphate + UDP-N-acetyl-alpha-D-glucosamine(2-)  (cytosol)
   Genes: ERR2221288.contigs.RAST.CDS.1397 and ERR2221288.contigs.RAST.CDS.1397

6. UDP-N-acetylglucosamine 2-epimerase, EC 5.1.3.14
   UDP-N-acetyl-alpha-D-glucosamine(2-) <=> UDP-N-acetyl-D-mannosamine  (cytosol)
   Genes: ERR2221288.contigs.RAST.CDS.1579

7. beta-1,4-N-acetylmannosaminyltransferase, EC 2.4.1.187
   UDP-N-acetyl-D-mannosamine + Undecaprenyl diphospho N-acetyl-glucosamine <=> N-Acetyl-beta-D-mannosaminyl-1,4-N-acetyl-D- glucosaminyldiphosphoundecaprenol + proton + UDP  (cytosol)

8. UDP-N-acetyl-D-glucosamine 2-epimerase (Hydrolysis), EC 3.2.1.183, 5.1.3.14, 5.1.3.7
   Water + UDP-N-acetyl-alpha-D-glucosamine(2-) <=> N-acetyl-D-mannosamine + proton + UDP  (cytosol)
   Genes: ERR2221288.contigs.RAST.CDS.1579

9. UDP-N-Acetylglucosamine 4-Epimerase, EC 5.1.3.7
   UDP-N-acetyl-alpha-D-glucosamine(2-) <=> UDP-N-acetyl-D-galactosamine(2-)  (cytosol)
   Genes: ERR2221288.contigs.RAST.CDS.843 or ERR2221288.contigs.RAST.CDS.767

10. UDP-N-acetylglucosamine 1-carboxyvinyltransferase (EC 2.5.1.7)
   Phosphoenolpyruvate + UDP-N-acetyl-alpha-D-glucosamine(2-) <=> hydrogenphosphate + UDP-N-acetyl-3-O-(1-carboxyvinyl)-D-glucosamine  (cytosol)
   Genes: ERR2221288.contigs.RAST.CDS.1457 or ERR2221288.contigs.RAST.CDS.1500

Genes: ERR2221288.contigs.RAST.CDS.1144, ERR2221288.contigs.RAST.CDS.1811, ERR2221288.contigs.RAST.CDS.1191, ERR2221288.contigs.RAST.CDS.1579, ERR2221288.contigs.RAST.CDS.843, ERR2221288.contigs.RAST.CDS.767, ERR2221288.contigs.RAST.CDS.1457, ERR2221288.contigs.RAST.CDS.1500, ERR2221288.contigs.RAST.CDS.1397